# Actinobacillus pleuropneumoniae 19-073

Carbohydrate-active enzymes of this genome, by CAZy family (locus or protein name [GenBank protein]).
Taxonomy ID: 715
Lineage: cellular organisms; Bacteria; Pseudomonadati; Pseudomonadota; Gammaproteobacteria; Pasteurellales; Pasteurellaceae; Actinobacillus
Glycoside Hydrolases (GH) in 15 proteins; GlycosylTransferases (GT) in 38 proteins; Carbohydrate Esterases (CE) in 3 proteins; Carbohydrate-Binding Modules (CBM) in 7 proteins

GH2 (1): ACQP43_05635 [XTL55929.1]
GH3 (1): ACQP43_06220 (NagZ) [XTL56033.1]
GH19 (1): ACQP43_02425 [XTL57390.1]
GH20 (1): ACQP43_06120 [XTL56015.1]
GH23 (3): ACQP43_03675 [XTL57626.1]; ACQP43_07565 (MltF) [XTL56274.1]; ACQP43_08775 (MltC) [XTL56486.1]
GH32 (1): ACQP43_11200 [XTL56924.1]
GH77 (1): ACQP43_06840 (MalQ) [XTL56146.1]
GH102 (1): ACQP43_04400 (MltA) [XTL57761.1]
GH103 (1): ACQP43_03450 [XTL57583.1]
GHnc (1): ACQP43_04510 [XTL57781.1]
GT2 (7): ACQP43_02185 [XTL57346.1]; ACQP43_09615 [XTL56643.1]; ACQP43_10270 [XTL56750.1]; ACQP43_05775 [XTL55952.1]; ACQP43_08425 [XTL56421.1]; ACQP43_10640 (PgaC) [XTL56820.1]; ACQP43_05780 [XTL55953.1]
GT4 (2): ACQP43_10265 [XTL56749.1]; ACQP43_09345 [XTL56592.1]
GT5 (1): ACQP43_01825 (GlgA) [XTL57277.1]
GT9 (5): ACQP43_00975 [XTL57120.1]; ACQP43_07830 (WaaF) [XTL56318.1]; ACQP43_02195 [XTL57348.1]; ACQP43_07825 (RfaC) [XTL56317.1]; ACQP43_05560 [XTL55915.1]
GT19 (1): ACQP43_00035 (LpxB) [XTL56942.1]
GT25 (2): ACQP43_05565 [XTL55916.1]; ACQP43_05790 [XTL55955.1]
GT26 (1): ACQP43_09800 (WecG) [XTL56674.1]
GT28 (1): ACQP43_00090 (MurG) [XTL56953.1]
GT30 (1): ACQP43_06320 (WaaA) [XTL57983.1]
GT32 (1): ACQP43_08085 [XTL56365.1]
GT35 (2): ACQP43_06800 (GlgP) [XTL56138.1]; ACQP43_01830 [XTL57278.1]
GT41 (1): ACQP43_09340 [XTL56591.1]
GT51 (3): ACQP43_08335 (MrcB) [XTL56407.1]; ACQP43_01020 [XTL57129.1]; ACQP43_02815 (MtgA) [XTL57964.1]
GT56 (1): ACQP43_09790 [XTL56672.1]
GT107+GT107 (1): ACQP43_09025 [XTL56532.1]
GT111 (1): ACQP43_10260 [XTL56748.1]
GT113 (1): ACQP43_10275 [XTL56751.1]
GT119 (2): ACQP43_00085 (FtsW) [XTL56952.1]; ACQP43_09525 (RodA) [XTL56625.1]
GT120 (1): ACQP43_09795 (WzyE) [XTL56673.1]
GT121 (1): ACQP43_06315 [XTL56051.1]
GT129 (1): ACQP43_05785 [XTL55954.1]
GT131 (1): ACQP43_10280 (fragment) [XTL56752.1]
CE4+GH153 (1): ACQP43_10635 (PgaB) [XTL56819.1]
CE9 (1): ACQP43_08685 (NagA) [XTL56473.1]
CE11 (1): ACQP43_00120 (LpxC) [XTL56959.1]
CBM13 (1): ACQP43_10760 [XTL56843.1]
CBM48+GH13 (2): ACQP43_01810 (GlgB) [XTL57274.1]; ACQP43_01815 (GlgX) [XTL57275.1]
CBM50 (4): ACQP43_10680 (NlpD) [XTL56828.1]; ACQP43_10670 [XTL56826.1]; ACQP43_06340 [XTL56055.1]; ACQP43_10075 (LysM) [XTL56714.1]